Protein modification > glycosylation > N-linked glycosylation
Utricularia gibba, MapMan bin assignment (PLAZA 5.0)

Identifier: 18.1.1
Parent bin: Protein modification > glycosylation
Child terms with annotated genes: Protein modification > glycosylation > N-linked glycosylation > dolichol-phosphate biosynthesis (3); Protein modification > glycosylation > N-linked glycosylation > DPMS dolichol-phosphate-mannose synthase complex (3); Protein modification > glycosylation > N-linked glycosylation > dolichol-phosphate-glucose synthase (ALG5) (1); Protein modification > glycosylation > N-linked glycosylation > dolichol-phosphate-linked oligosaccharide precursor assembly (14); Protein modification > glycosylation > N-linked glycosylation > oligosaccharyl transferase (OST) complex (8); Protein modification > glycosylation > N-linked glycosylation > complex N-glycan maturation (13); Protein modification > glycosylation > N-linked glycosylation > paucimannosidic N-glycan formation (2)

Protein modification > glycosylation > N-linked glycosylation > dolichol-phosphate biosynthesis (3):
unitig_32.g11228, unitig_60.g25856, unitig_8.g3670

Protein modification > glycosylation > N-linked glycosylation > DPMS dolichol-phosphate-mannose synthase complex (3):
unitig_32.g10897, unitig_22.g5884, unitig_8.g4837

Protein modification > glycosylation > N-linked glycosylation > dolichol-phosphate-glucose synthase (ALG5) (1):
- unitig_899.g15067

Protein modification > glycosylation > N-linked glycosylation > dolichol-phosphate-linked oligosaccharide precursor assembly (14):
- unitig_578.g16611
- unitig_72.g29740
- unitig_746.g26536
- unitig_748.g7227
- unitig_749.g13539
- unitig_748.g7122
- unitig_21.g20962
- unitig_32.g11435
- unitig_62.g23080
- unitig_747.g21568
- unitig_8.g3848
- unitig_748.g8448
- unitig_0.g1180
- unitig_26.g9195

Protein modification > glycosylation > N-linked glycosylation > oligosaccharyl transferase (OST) complex (8):
unitig_0.g327, unitig_22.g5287, unitig_22.g5957, unitig_26.g9395, unitig_27.g24901, unitig_37.g12815, unitig_8.g3735, unitig_899.g15442

Protein modification > glycosylation > N-linked glycosylation > complex N-glycan maturation (13):
unitig_22.g6408 unitig_22.g6409 unitig_22.g6906 unitig_32.g11005 unitig_37.g12711 unitig_52.g17523 unitig_62.g23534 unitig_699.g19885 unitig_744.g24234 unitig_748.g7472 unitig_8.g4786 unitig_899.g14614 unitig_899.g15156

Protein modification > glycosylation > N-linked glycosylation > paucimannosidic N-glycan formation (2):
unitig_0.g2811 unitig_578.g16703
